Capsule polysaccharide biosynthesis in Silvibacterium dinghuense

Class: Capsule biogenesis. Proteins placed by automatic annotation (unreviewed entries).

Member: protein-tyrosine-phosphatase (EC 3.1.3.48). Genes: ESZ00_11895 (A0A4Q1SDH8)
  O-phospho-L-tyrosyl-[protein] + H2O = L-tyrosyl-[protein] + phosphate [RHEA:10684]
